Lipoprotein biosynthesis (diacylglyceryl transfer) in Chondromyces crocatus

Class: Protein modification. Proteins placed by automatic annotation (unreviewed entries).

Member: phosphatidylglycerol--prolipoprotein diacylglyceryl transferase (EC 2.5.1.145). Genes: lgt (CMC5_015320, A0A0K1E933), lgt (CMC5_050810, A0A0K1EJ80)
  L-cysteinyl-[prolipoprotein] + a 1,2-diacyl-sn-glycero-3-phospho-(1'-sn-glycerol) = an S-1,2-diacyl-sn-glyceryl-L-cysteinyl-[prolipoprotein] + sn-glycerol 1-phosphate + H(+) [RHEA:56712]
